Selenocysteinyl-tRNA(Sec) biosynthesis in Corynebacterium humireducens NBRC 106098 = DSM 45392

Class: Aminoacyl-tRNA biosynthesis. Proteins placed by automatic annotation (unreviewed entries).

Sub-pathway: L-seryl-tRNA(Sec) from L-serine and tRNA(Sec)
Step 1 of 1: serine--tRNA ligase (EC 6.1.1.11). Genes: serS (B842_12115, A0A0B5DDF1)
  tRNA(Sec) + L-serine + ATP = L-seryl-tRNA(Sec) + AMP + diphosphate + H(+) [RHEA:42580]
  tRNA(Ser) + L-serine + ATP = L-seryl-tRNA(Ser) + AMP + diphosphate + H(+) [RHEA:12292]
